A KEGG organism pathway
Organism: Prevotella intermedia (Prokaryotes > Bacteria > Bacteroidota > Prevotella)
Projected from a reference pathway through KEGG orthologs, so not all of it need apply to this organism.

## Reactions
* L-Alanine <=> D-Alanine (R00401, EC 5.1.1.1). Catalysed by Alr-MurF fusion protein: alr (PIN17_A0068).
* D-Alanine => D-Alanyl-D-alanine. ATP + 2 D-Alanine <=> ADP + Orthophosphate + D-Alanyl-D-alanine (R01150, EC 6.3.2.4). Catalysed by D-alanine-D-alanine ligase: PIN17_A0435.
* D-Glutamate => UDP-N-acetylmuramoyl-L-alanyl-D-glutamate. ATP + UDP-N-acetylmuramoyl-L-alanine + D-Glutamate <=> ADP + Orthophosphate + UDP-N-acetylmuramoyl-L-alanyl-D-glutamate (R02783, EC 6.3.2.9). Catalysed by UDP-N-acetylmuramoylalanine--D-glutamate ligase: murD (PIN17_A0317).
* L-Glutamate <=> D-Glutamate (R00260, EC 5.1.1.3). Catalysed by glutamate racemase: murI (PIN17_A0678).

Name of this pathway: D-Amino acid metabolism - Prevotella intermedia
KEGG pathway pit00470
Class: Metabolism > Metabolism of other amino acids
